Organism: Pelagerythrobacter marensis. Proteins placed by automatic annotation (unreviewed entries).

Sub-pathway: L-homocysteine from O-succinyl-L-homoserine
Step 1 of 1. Genes: metZ (AM2010_489, A0A0G3X7J1)
  O-succinyl-L-homoserine + hydrogen sulfide = L-homocysteine + succinate [RHEA:27826]

Sub-pathway: L-homoserine from L-aspartate
Step 1 of 3: aspartate kinase (EC 2.7.2.4). Genes: AM2010_1962 (A0A0G3XBS1)
  L-aspartate + ATP = 4-phospho-L-aspartate + ADP [RHEA:23776]
Step 2 of 3: aspartate-semialdehyde dehydrogenase (EC 1.2.1.11). Genes: asd (AM2010_644, A0A0G3X8N8)
  L-aspartate 4-semialdehyde + phosphate + NADP(+) = 4-phospho-L-aspartate + NADPH + H(+) [RHEA:24284]

Sub-pathway: L-methionine from L-homocysteine (MetE route)
Step 1 of 1: 5-methyltetrahydropteroyltriglutamate--homocysteine S-methyltransferase (EC 2.1.1.14). Genes: metE (AM2010_1089, A0A0G3X981)
  5-methyltetrahydropteroyltri-L-glutamate + L-homocysteine = tetrahydropteroyltri-L-glutamate + L-methionine [RHEA:21196]

Sub-pathway: O-acetyl-L-homoserine from L-homoserine
Step 1 of 1: homoserine O-acetyltransferase (EC 2.3.1.31). Genes: metXA (AM2010_2591, A0A0G3XDE4)
  L-homoserine + acetyl-CoA = O-acetyl-L-homoserine + CoA [RHEA:13701]

Not placed at a step:
Other members. Genes: AM2010_2100 (A0A0G3X9F4)

Pathway: L-methionine biosynthesis via de novo pathway (amino-acid biosynthesis) in Pelagerythrobacter marensis.
